A KEGG organism pathway
Organism: Vibrio europaeus (Prokaryotes > Bacteria > other Gammaproteobacteria > Vibrio)
Projected from a reference pathway through KEGG orthologs, so not all of it need apply to this organism.

[Reactions]
  1D-myo-Inositol 3-phosphate => myo-Inositol. 1D-myo-Inositol 3-phosphate + H2O <=> myo-Inositol + Orthophosphate (R01187, EC 3.1.3.25). Catalysed by myo-inositol-1(or 4)-monophosphatase: suhB (IXK98_11485).
  Inositol 1-phosphate => myo-Inositol. Inositol 1-phosphate + H2O <=> myo-Inositol + Orthophosphate (R01185, EC 3.1.3.25). Catalysed by myo-inositol-1(or 4)-monophosphatase: suhB.
  3-Oxopropanoate => Acetyl-CoA. 3-Oxopropanoate + CoA + NAD+ <=> Acetyl-CoA + CO2 + NADH + H+ (R00705, EC 1.2.1.18, 1.2.1.27). Catalysed by malonate-semialdehyde dehydrogenase (acetylating) / methylmalonate-semialdehyde dehydrogenase: IXK98_06920, IXK98_14780.
  3-Oxopropanoate => Acetyl-CoA. 3-Oxopropanoate + CoA + NADP+ <=> Acetyl-CoA + CO2 + NADPH + H+ (R00706, EC 1.2.1.18). Catalysed by malonate-semialdehyde dehydrogenase (acetylating) / methylmalonate-semialdehyde dehydrogenase: IXK98_06920, IXK98_14780.
  Glycerone phosphate => D-Glyceraldehyde 3-phosphate. D-Glyceraldehyde 3-phosphate <=> Glycerone phosphate (R01015, EC 5.3.1.1). Catalysed by triosephosphate isomerase (TIM): tpiA (IXK98_22770).
  myo-Inositol 4-phosphate => myo-Inositol. myo-Inositol 4-phosphate + H2O <=> myo-Inositol + Orthophosphate (R01186, EC 3.1.3.25). Catalysed by myo-inositol-1(or 4)-monophosphatase: suhB.

The pathway described above: Inositol phosphate metabolism - Vibrio europaeus
KEGG pathway veu00562
Class: Metabolism > Carbohydrate metabolism
